Organism: Arabidopsis thaliana
Source: MapMan bin assignment (Mercator4 X4, Ensembl Plants 39)

Genes assigned to this bin (7):
- KAK (HECT ubiquitin protein ligase family protein KAK)
- UPL1 (LOW protein: E3 ubiquitin ligase-like protein)
- UPL2 (ubiquitin-protein ligase 2)
- UPL4 (ubiquitin-protein ligase 4)
- UPL5 (ubiquitin protein ligase 5)
- UPL6 (ubiquitin protein ligase 6)
- UPL7 (ubiquitin-protein ligase 7)

MapMan bin: Protein degradation > peptide tagging > Ubiquitin (UBQ)-anchor addition (ubiquitylation) > UBQ-ligase E3 activities > HECT E3 monomeric ligase
Identifier: 19.4.1.5.1
Parent bin: Protein degradation > peptide tagging > Ubiquitin (UBQ)-anchor addition (ubiquitylation) > UBQ-ligase E3 activities
